Organism: Aspergillus glaucus CBS 516.65. Proteins placed by automatic annotation (unreviewed entries).

Sub-pathway: NAD(+) from nicotinamide D-ribonucleotide
Step 1 of 1: nicotinamide-nucleotide adenylyltransferase (EC 2.7.7.1). Genes: ASPGLDRAFT_120537 (A0A1L9VT19)
  beta-nicotinamide D-ribonucleotide + ATP + H(+) = diphosphate + NAD(+) [RHEA:21360]

Sub-pathway: nicotinate D-ribonucleotide from nicotinate
Step 1 of 1: nicotinate phosphoribosyltransferase (EC 6.3.4.21). Genes: ASPGLDRAFT_126882 (A0A1L9VJA2)
  5-phospho-alpha-D-ribose 1-diphosphate + nicotinate + ATP + H2O = nicotinate beta-D-ribonucleotide + ADP + phosphate + diphosphate [RHEA:36163]

Sub-pathway: quinolinate from L-kynurenine
Step 1 of 3: kynurenine 3-monooxygenase (EC 1.14.13.9). Genes: BNA4 (ASPGLDRAFT_114772, A0A1L9VZU0)
  L-kynurenine + NADPH + O2 + H(+) = 3-hydroxy-L-kynurenine + NADP(+) + H2O [RHEA:20545]
Step 2 of 3: kynureninase (EC 3.7.1.3). Genes: BNA5 (ASPGLDRAFT_68931, A0A1L9VBH1), BNA5 (ASPGLDRAFT_40948, A0A1L9VYN2)
  L-kynurenine + H2O = anthranilate + L-alanine + H(+) [RHEA:16813]
  3-hydroxy-L-kynurenine + H2O = 3-hydroxyanthranilate + L-alanine + H(+) [RHEA:25143]
Step 3 of 3: 3-hydroxyanthranilate 3,4-dioxygenase (EC 1.13.11.6). Genes: BNA1 (ASPGLDRAFT_31937, A0A1L9VY28)
  3-hydroxyanthranilate + O2 = (2Z,4Z)-2-amino-3-carboxymuconate 6-semialdehyde [RHEA:17953]

Sub-pathway: nicotinate D-ribonucleotide from quinolinate
Step 1 of 1: nicotinate-nucleotide diphosphorylase (carboxylating) (EC 2.4.2.19). Genes: ASPGLDRAFT_66416 (A0A1L9VJP5)
  nicotinate beta-D-ribonucleotide + CO2 + diphosphate = quinolinate + 5-phospho-alpha-D-ribose 1-diphosphate + 2 H(+) [RHEA:12733]

Sub-pathway: deamido-NAD(+) from nicotinate D-ribonucleotide
Step 1 of 1: nicotinate-nucleotide adenylyltransferase (EC 2.7.7.18); nicotinamide-nucleotide adenylyltransferase (EC 2.7.7.1). Genes: ASPGLDRAFT_122072 (A0A1L9VQE2)
  nicotinate beta-D-ribonucleotide + ATP + H(+) = deamido-NAD(+) + diphosphate [RHEA:22860]
  beta-nicotinamide D-ribonucleotide + ATP + H(+) = diphosphate + NAD(+) [RHEA:21360]

Sub-pathway: NAD(+) from deamido-NAD(+) (L-Gln route)
Step 1 of 1: NAD(+) synthase (glutamine-hydrolyzing) (EC 6.3.5.1). Genes: ASPGLDRAFT_48549 (A0A1L9VH04)
  deamido-NAD(+) + L-glutamine + ATP + H2O = L-glutamate + AMP + diphosphate + NAD(+) + H(+) [RHEA:24384]

Pathway: NAD(+) biosynthesis (cofactor biosynthesis) in Aspergillus glaucus CBS 516.65.
